Organism: Gossypium hirsutum
Source: MapMan bin assignment (PLAZA 5.0)

Genes assigned to this bin (4):
Gohir.A03G019300, Gohir.A08G184000, Gohir.D03G149700, Gohir.D08G202500

MapMan bin: Vesicle trafficking > post-Golgi trafficking > clathrin coated vesicle (CCV) machinery > AP-1 trans-Golgi network cargo adaptor complex > large subunit beta (AP1/2B)
Identifier: 22.3.1.2.2
Parent bin: Vesicle trafficking > post-Golgi trafficking > clathrin coated vesicle (CCV) machinery > AP-1 trans-Golgi network cargo adaptor complex
